EMBL GEMs Nocardia mikamii NBRC 108933: Nucleotide Salvage Pathway
Organism: Nocardia mikamii NBRC 108933
90 reactions and 61 genes.
The model file names no subsystems; reactions are grouped by the subsystem or pathway that their identifiers have in BiGG, VMH, KEGG or MetaCyc, so a group may be only a fragment of its pathway.

1. Adenosine deaminase (ADA), EC 3.5.4.4
   Adenosine + H+ + H2O → Inosine + Ammonium  (cytosol)
   Genes: WP_062994112.1

2. Inosine hydrolase (INSH), EC 3.2.2.8
   H2O + Inosine → Hypoxanthine + D-Ribose  (cytosol)
   Genes: WP_084512854.1

3. Hypoxanthine dehydrogenase (HXAND), EC 1.17.1.4
   H2O + Hypoxanthine + NAD+ → H+ + NADH + Xanthine  (cytosol)
   Genes: WP_063002338.1 or WP_063002341.1

4. Purine-nucleoside phosphorylase (Xanthosine) (PUNP7), EC 2.4.2.1
   Phosphate + Xanthosine ⇌ Alpha-D-Ribose 1-phosphate + Xanthine  (cytosol)
   Genes: WP_062994107.1

5. Purine-nucleoside phosphorylase (Adenosine) (PUNP1), EC 2.4.2.1
   Adenosine + Phosphate ⇌ Adenine + Alpha-D-Ribose 1-phosphate  (cytosol)
   Genes: WP_062994107.1

6. Adenine phosphoribosyltransferase (ADPT), EC 2.4.2.8
   Adenine + 5-Phospho-alpha-D-ribose 1-diphosphate → AMP + Diphosphate  (cytosol)
   Genes: WP_039779276.1

7. Purine-nucleoside phosphorylase (Deoxyadenosine) (PUNP2), EC 2.4.2.1
   Deoxyadenosine + Phosphate ⇌ 2-Deoxy-D-ribose 1-phosphate + Adenine  (cytosol)
   Genes: WP_062994107.1

8. Purine-nucleoside phosphorylase (Deoxyguanosine) (PUNP4), EC 2.4.2.4
   Deoxyguanosine + Phosphate ⇌ 2-Deoxy-D-ribose 1-phosphate + Guanine  (cytosol)
   Genes: WP_062994107.1

9. Purine-nucleoside phosphorylase (Deoxyinosine) (PUNP6), EC 2.4.2.4
   Deoxyinosine + Phosphate ⇌ 2-Deoxy-D-ribose 1-phosphate + Hypoxanthine  (cytosol)
   Genes: WP_062994107.1

10. Thymidine phosphorylase (TMDPP), EC 2.4.2.4
   Phosphate + Thymidine ⇌ 2-Deoxy-D-ribose 1-phosphate + Thymine  (cytosol)
   Genes: WP_062994115.1

11. Hypoxanthine phosphoribosyltransferase (Hypoxanthine) (HXPRT), EC 2.4.2.8
   Hypoxanthine + 5-Phospho-alpha-D-ribose 1-diphosphate → IMP + Diphosphate  (cytosol)
   Genes: WP_062994550.1

12. Purine-nucleoside phosphorylase (Inosine) (PUNP5), EC 2.4.2.15
   Inosine + Phosphate ⇌ Hypoxanthine + Alpha-D-Ribose 1-phosphate  (cytosol)
   Genes: WP_062994107.1

13. Purine-nucleoside phosphorylase (Guanosine) (PUNP3), EC 2.4.2.15
   Guanosine + Phosphate ⇌ Guanine + Alpha-D-Ribose 1-phosphate  (cytosol)
   Genes: WP_062994107.1

14. Guanine deaminase (GUAD), EC 3.5.4.3
   Guanine + H+ + H2O → Ammonium + Xanthine  (cytosol)
   Genes: WP_063002389.1

15. Xanthine dehydrogenase (XAND), EC 1.17.1.4
   H2O + NAD+ + Xanthine → H+ + NADH + Urate  (cytosol)
   Genes: WP_062999558.1 or WP_063002338.1 or WP_063002341.1

16. Xanthine phosphoribosyltransferase (XPPT), EC 2.4.2.8
   5-Phospho-alpha-D-ribose 1-diphosphate + Xanthine → Diphosphate + Xanthosine 5'-phosphate  (cytosol)

17. Adenylate kinase (ADK1), EC 2.7.4.3
   AMP + ATP ⇌ 2 ADP  (cytosol)
   Genes: WP_062994277.1

18. Adentylate kinase (GTP) (ADK3), EC 2.7.4.4
   AMP + GTP ⇌ ADP + GDP  (cytosol)
   Genes: WP_062994277.1

19. Adenylate cyclase (ADNCYC), EC 4.6.1.1
   ATP → CAMP + Diphosphate  (cytosol)
   Genes: WP_036500944.1 or WP_062994928.1 or WP_062995138.1 or WP_063001297.1

20. 3',5'-cyclic-nucleotide phosphodiesterase (PDE1), EC 3.1.4.53
   CAMP + H2O → AMP + H+  (cytosol)
   Genes: WP_062994355.1 or WP_062995716.1

21. Adenosine kinase (ADNK1), EC 2.7.1.74
   Adenosine + ATP → ADP + AMP + H+  (cytosol)
   Genes: WP_062999167.1

22. Ap4A synthetase (AP4AS), EC 2.7.7
   2 ATP + H+ → P1,P4-Bis(5'-adenosyl) tetraphosphate + Diphosphate  (cytosol)
   Genes: WP_062994536.1

23. Ap4A hydrolase (AP4AH), EC 3.6.1.41
   P1,P4-Bis(5'-adenosyl) tetraphosphate + H2O → 2 ADP + 2 H+  (cytosol)
   Genes: WP_062997848.1

24. ATP amine hydrolysis (spontaneous) (ATPHs), EC 3.5.4.18
   ATP + H+ + H2O → ITP + Ammonium  (cytosol)
   Genes: none (spontaneous)

25. Adentylate kinase (ITP) (ADK4)
   AMP + ITP ⇌ ADP + IDP  (cytosol)
   Genes: WP_062994277.1

26. Nucleoside-triphosphatase (ITP) (NTP10), EC 3.6.1.5
   H2O + ITP → H+ + IDP + Phosphate  (cytosol)
   Genes: WP_062994700.1 or WP_062995250.1

27. Nucleoside triphosphate pyrophosphorylase (itp) (NTPP9), EC 3.6.1.8
   H2O + ITP → H+ + IMP + Diphosphate  (cytosol)
   Genes: WP_063001339.1

28. CMP nucleosidase (CMPN), EC 3.2.2.10
   CMP + H2O → Cytosine + Alpha-D-Ribose 5-phosphate  (cytosol)

29. Cytosine deaminase (CSND), EC 3.5.4.1
   Cytosine + H+ + H2O → Ammonium + Uracil  (cytosol)
   Genes: WP_062994686.1

30. Uracil phosphoribosyltransferase (UPPRT), EC 2.4.2.9
   5-Phospho-alpha-D-ribose 1-diphosphate + Uracil → Diphosphate + UMP  (cytosol)
   Genes: WP_062994109.1 or WP_082856957.1

31. UMP kinase (UMPK), EC 2.7.4.4
   ATP + UMP ⇌ ADP + UDP  (cytosol)
   Genes: WP_030513088.1 or WP_063001732.1

32. Cytidine deaminase (CYTD), EC 3.5.4.5
   Cytidine + H+ + H2O → Ammonium + Uridine  (cytosol)
   Genes: WP_062994116.1

33. Uridine kinase  ATPUridine (URIK1), EC 2.7.1.48
   ATP + Uridine → ADP + H+ + UMP  (cytosol)
   Genes: WP_062999962.1 or WP_063002635.1

34. Uridine kinase (GTP:Uridine) (URIK2), EC 2.7.1.48
   GTP + Uridine → GDP + H+ + UMP  (cytosol)
   Genes: WP_062999962.1 or WP_063002635.1

35. ATP:cytidine 5'-phosphotransferase (CYTDK1), EC 2.7.1.48
   ATP + Cytidine → ADP + CMP + H+  (cytosol)
   Genes: WP_062999962.1

36. Cytidine kinase (GTP) (CYTDK2), EC 2.7.1.48
   Cytidine + GTP → CMP + GDP + H+  (cytosol)
   Genes: WP_062999962.1 or WP_063002635.1

37. Cytidylate kinase (CMP) (CYTK1), EC 2.7.4.25
   ATP + CMP ⇌ ADP + CDP  (cytosol)
   Genes: WP_063001732.1

38. Nucleoside-diphosphate kinase (ATP:CDP) (NDPK3), EC 2.7.4.6
   ATP + CDP ⇌ ADP + CTP  (cytosol)
   Genes: WP_039777040.1

39. Nucleoside-triphosphatase (CTP) (NTP5), EC 3.6.1.5
   CTP + H2O → CDP + H+ + Phosphate  (cytosol)
   Genes: WP_062994700.1 or WP_062995250.1

40. Ribonucleoside-diphosphate reductase (CDP) (RNDR3), EC 1.17.4.1
   CDP + Reduced thioredoxin → DCDP + H2O + Oxidized thioredoxin  (cytosol)
   Genes: WP_062998952.1 or (WP_030515669.1 and WP_062999690.1)

41. Cytidylate kinase (dCMP) (CYTK2), EC 2.7.4.25
   ATP + DCMP ⇌ ADP + DCDP  (cytosol)
   Genes: WP_063001732.1

42. Nucleoside-diphosphate kinase (ATP:dCDP) (NDPK7), EC 2.7.4.6
   ATP + DCDP ⇌ ADP + DCTP  (cytosol)
   Genes: WP_039777040.1

43. DCTP deaminase (DCTPD), EC 3.5.4.13
   DCTP + H+ + H2O → DUTP + Ammonium  (cytosol)
   Genes: WP_039783301.1

44. DUTP diphosphatase (DUTPDP), EC 3.6.1.23
   DUTP + H2O → DUMP + H+ + Diphosphate  (cytosol)
   Genes: WP_062995670.1 or WP_062998790.1 or WP_084512826.1

45. Thymidylate synthase (TMDS), EC 2.1.1.45
   DUMP + 5,10-Methylenetetrahydrofolate → 7,8-Dihydrofolate + DTMP  (cytosol)
   Genes: WP_062995888.1 or WP_084513022.1

46. DTMP kinase (DTMPK), EC 2.7.4.9
   ATP + DTMP ⇌ ADP + DTDP  (cytosol)
   Genes: WP_062995266.1 or WP_084513315.1

47. Nucleoside-diphosphate kinase (ATP:dTDP) (NDPK4), EC 2.7.4.6
   ATP + DTDP ⇌ ADP + DTTP  (cytosol)
   Genes: WP_039777040.1

48. Nucleoside triphosphate pyrophosphorylase (dttp) (NTPP7), EC 3.6.1.19
   DTTP + H2O → DTMP + H+ + Diphosphate  (cytosol)
   Genes: WP_062995670.1 or WP_084512826.1

49. Nucleoside-diphosphate kinase (ATP:dUDP) (NDPK6), EC 2.7.4.6
   ATP + DUDP ⇌ ADP + DUTP  (cytosol)
   Genes: WP_039777040.1

50. Nucleoside triphosphate pyrophosphorylase (dctp) (NTPP3), EC 3.6.1.65
   DCTP + H2O → DCMP + H+ + Diphosphate  (cytosol)
   Genes: WP_062995670.1 or WP_062996482.1 or WP_063001922.1 or WP_063001936.1 or WP_084512826.1

51. Nucleoside triphosphate pyrophosphorylase (ctp) (NTPP4), EC 3.6.1.8
   CTP + H2O → CMP + H+ + Diphosphate  (cytosol)
   Genes: WP_062996482.1 or WP_063001922.1 or WP_063001936.1 or WP_084512826.1

52. Deoxyadenosine deaminase (DADA), EC 3.5.4.4
   Deoxyadenosine + H+ + H2O → Deoxyinosine + Ammonium  (cytosol)

53. Diguanylate cyclase (DGUNC)
   2 GTP → 2 Diphosphate + Cyclic diguanosine monophosphate  (cytosol)
   Genes: WP_062994775.1 or WP_062995265.1 or WP_062995716.1 or WP_062996658.1 or WP_063000338.1 or WP_063000740.1 or WP_063920876.1 or WP_084512845.1

54. GTP diphosphohydrolase (GTPH1), EC 3.6.1.5
   GTP + 2 H2O → GMP + 2 H+ + 2 Phosphate  (cytosol)
   Genes: WP_062997800.1

55. Guanylate kinase (GMP:ATP) (GK1), EC 2.7.4.8
   ATP + GMP ⇌ ADP + GDP  (cytosol)
   Genes: WP_039779181.1

56. GTP amine hydrolysis (spontaneous) (GTPHs)
   GTP + H+ + H2O → Ammonium + XTP  (cytosol)
   Genes: none (spontaneous)

57. Nucleoside triphosphate pyrophosphorylase (xtp) (NTPP11), EC 3.6.1.66
   H2O + XTP → H+ + Diphosphate + Xanthosine 5'-phosphate  (cytosol)
   Genes: WP_063001339.1

58. Guanylate cyclase (GUACYC), EC 4.6.1.2
   GTP → 3',5'-Cyclic GMP + Diphosphate  (cytosol)
   Genes: WP_036500944.1

59. 3',5'-cyclic-nucleotide phosphodiesterase (PDE4), EC 3.1.4.35
   3',5'-Cyclic GMP + H2O → GMP + H+  (cytosol)
   Genes: WP_062994355.1

60. Linear diguanylate phosphodiesterase (LDGUNPD)
   H2O + 5-Phosphoguanylyl(3->5)guanosine → 2 GMP + H+  (cytosol)

61. Nucleoside-diphosphate kinase (ATP:GDP) (NDPK1), EC 2.7.4.6
   ATP + GDP ⇌ ADP + GTP  (cytosol)
   Genes: WP_039777040.1

62. Nucleoside-diphosphate kinase (ATP:UDP) (NDPK2), EC 2.7.4.6
   ATP + UDP ⇌ ADP + UTP  (cytosol)
   Genes: WP_039777040.1

63. Nucleoside triphosphate pyrophosphorylase (utp) (NTPP8), EC 3.6.1.8
   H2O + UTP → H+ + Diphosphate + UMP  (cytosol)
   Genes: WP_084512826.1

64. Nicotinate-nucleotide adenylyltransferase (NNATr), EC 2.7.7.18
   ATP + H+ + Nicotinate D-ribonucleotide ⇌ Deamino-NAD+ + Diphosphate  (cytosol)
   Genes: WP_084513195.1

65. 5'-nucleotidase (XMP) (NTD10pp), EC 3.1.3.5
   H2O + Xanthosine 5'-phosphate → Phosphate + Xanthosine  (periplasm)
   Genes: WP_062999915.1

66. 5'-nucleotidase (IMP) (NTD11pp), EC 3.1.3.5
   H2O + IMP → Inosine + Phosphate  (periplasm)
   Genes: WP_062999915.1

67. 5'-nucleotidase (UMP) (NTD2pp), EC 3.1.3.5
   H2O + UMP → Phosphate + Uridine  (periplasm)
   Genes: WP_062999915.1

68. 5'-nucleotidase (dCMP) (NTD3pp), EC 3.1.3.89
   DCMP + H2O → Deoxycytidine + Phosphate  (periplasm)
   Genes: WP_062999915.1

69. 5'-nucleotidase (CMP) (NTD4pp), EC 3.1.3.91
   CMP + H2O → Cytidine + Phosphate  (periplasm)
   Genes: WP_062999915.1

70. 5'-nucleotidase (dTMP) (NTD5pp), EC 3.1.3.89
   DTMP + H2O → Phosphate + Thymidine  (periplasm)
   Genes: WP_062999915.1

71. 5'-nucleotidase (dAMP) (NTD6pp), EC 3.1.3.89
   DAMP + H2O → Deoxyadenosine + Phosphate  (periplasm)
   Genes: WP_062999915.1

72. 5'-nucleotidase (AMP) (NTD7pp), EC 3.1.3.5
   AMP + H2O → Adenosine + Phosphate  (periplasm)
   Genes: WP_062999915.1

73. 5'-nucleotidase (dGMP) (NTD8pp), EC 3.1.3.89
   DGMP + H2O → Deoxyguanosine + Phosphate  (periplasm)
   Genes: WP_062999915.1

74. 5'-nucleotidase (GMP) (NTD9pp), EC 3.1.3.5
   GMP + H2O → Guanosine + Phosphate  (periplasm)
   Genes: WP_062999915.1

75. Nucleoside-triphosphatase (GTP) (NTP3), EC 3.6.5.6
   GTP + H2O → GDP + H+ + Phosphate  (cytosol)
   Genes: WP_062994700.1 or WP_062995250.1

76. Nucleoside triphosphate pyrophosphorylase (gtp) (NTPP2), EC 3.6.1.8
   GTP + H2O → GMP + H+ + Diphosphate  (cytosol)
   Genes: WP_063001518.1 or WP_084512826.1

77. Nucleoside triphosphate pyrophosphorylase (atp) (NTPP6), EC 3.6.1.8
   ATP + H2O → AMP + H+ + Diphosphate  (cytosol)
   Genes: WP_084512826.1

78. Nucleoside triphosphate tripolyhydrolase (NTPTP2)
   GTP + H2O → Guanosine + Inorganic triphosphate  (cytosol)
   Genes: WP_063001015.1

79. Guanosine kinase (GSNK), EC 2.7.1.73
   ATP + Guanosine → ADP + GMP + H+  (cytosol)

80. Ribonucleoside-diphosphate reductase (ADP) (RNDR1), EC 1.17.4.1
   ADP + Reduced thioredoxin → DADP + H2O + Oxidized thioredoxin  (cytosol)
   Genes: WP_062998952.1

81. Deoxyadenylate kinase (DADK), EC 2.7.4.3
   ATP + DAMP ⇌ ADP + DADP  (cytosol)
   Genes: WP_062995099.1

82. Nucleoside-diphosphate kinase (ATP:dADP) (NDPK8), EC 2.7.4.6
   ATP + DADP ⇌ ADP + DATP  (cytosol)
   Genes: WP_039777040.1

83. Nucleoside triphosphate pyrophosphorylase (datp) (NTPP5), EC 3.6.1.19
   DATP + H2O → DAMP + H+ + Diphosphate  (cytosol)
   Genes: WP_063001568.1 or WP_084512826.1

84. Ribonucleoside-diphosphate reductase (GDP) (RNDR2), EC 1.17.4.1
   GDP + Reduced thioredoxin → DGDP + H2O + Oxidized thioredoxin  (cytosol)
   Genes: WP_062998952.1 or (WP_030515669.1 and WP_062999690.1)

85. Deoxyguanylate kinase (dGMP:ATP) (DGK1), EC 2.7.4.8
   ATP + DGMP ⇌ ADP + DGDP  (cytosol)
   Genes: WP_039779181.1

86. Nucleoside-diphosphate kinase (ATP:dGDP) (NDPK5), EC 2.7.4.6
   ATP + DGDP ⇌ ADP + DGTP  (cytosol)
   Genes: WP_039777040.1

87. Nucleoside triphosphate pyrophosphorylase (dgtp) (NTPP1), EC 3.6.1.19
   DGTP + H2O → DGMP + H+ + Diphosphate  (cytosol)
   Genes: WP_063001518.1 or WP_084512826.1

88. Nucleoside triphosphate tripolyhydrolase (NTPTP1), EC 3.1.5.1
   DGTP + H2O → Deoxyguanosine + Inorganic triphosphate  (cytosol)
   Genes: WP_063001015.1

89. Ribonucleoside-diphosphate reductase (UDP) (RNDR4), EC 1.17.4.1
   Reduced thioredoxin + UDP → DUDP + H2O + Oxidized thioredoxin  (cytosol)
   Genes: WP_062998952.1

90. Thymidine kinase (ATP:thymidine) (TMDK1), EC 2.7.1.21
   ATP + Thymidine → ADP + DTMP + H+  (cytosol)
   Genes: WP_084513315.1